Pathway: Carbon fixation pathways in prokaryotes - Pyrococcus sp. ST04
KEGG pathway pys00720
Organism: Pyrococcus sp. ST04 (Prokaryotes > Archaea > Methanobacteriota > Pyrococcus)
Derived from the reference map by orthology, which does not show that the pathway is active here.
Class: Metabolism > Energy metabolism

Carbon fixation is an important pathway for autotrophs living in various environments. Plants and cyanobacteria fix CO2 as organic compounds using solar energy mainly by the reductive pentose phosphate cycle (also called Calvin cycle, Calvin-Benson cycle, or Calvin-Benson-Bassham cycle). There are, at least, five additional carbon fixation pathways known to exist in autotrophic bacteria and archaea, which differ in reducing compounds, energy source, and oxygen sensitivity of enzymes. (i) The reductive citric acid cycle (Arnon-Buchanan cycle) is found in microaerophiles and anaerobes, such as green sulfur bacteria. In one complete turn of this cycle, four molecules of CO2 are fixed by the enzymes that are sensitive to oxygen, resulting in the production of one molecule of oxaloacetate, which is itself an intermediate of the cycle. (ii) The reductive acetyl-CoA pathway (Wood-Ljungdahl pathway) is found in strictly anaerobic bacteria and archaea (Proteobacteria, Planctomycetes, Spirochaetes, and Euryarchaeota), some of which are methane-forming. A bifunctional enzyme, carbon monoxide dehydrogenase/acetyl-CoA synthase, catalyzes the reactions from CO2 to CO and from CO2 to a methyl group, and then to generate acetyl-CoA. (iii) The 3-hydroxypropionate bicycle is found in some green non-sulphur bacteria of the family Chloroflexaceae. In one complete turn of this bicycle, three molecules of bicarbonate are converted into one molecule of pyruvate. In addition, this bicycle provides the secondary benefit of useful intermediates for biosynthesis: acetyl-CoA, glyoxylate, and succinyl-CoA. (iv) The hydroxypropionate-hydroxybutyrate cycle is found in aerobic Crenarchaeota, Acidianus, Metallosphaera, and Sulfolobales. Some of the intermediates and the carboxylation reactions are the same as in the 3-hydroxypropionate bicycle. One complete turn of this cycle generates two molecules of acetyl-CoA, one of which is reutilized in the the cycle and the other is removed for cell material biosynthesis. (v) The dicarboxylate-hydroxybutyrate cycle was named after its intermediates: succinate (a kind of dicarboxylate) and hydroxybutyrate. This cycle has been found only in Ignicoccus hospitals, a strictly anaerobic hyperthermophilic archaea. Recent genome study suggests that this cycle may exist in Desulfurococcales (to which Ignicoccus belongs) and Thermoproteales (a taxon close to the origin of archaea). The first half of the cycle, from acetyl-CoA to succinate-CoA, corresponds to the reductive citric acid cycle and the latter half of the cycle, from succinate-CoA to two molecules of acetyl-CoA, corresponds to the hydroxypropionate-hydroxybutyrate cycle.

## Reductive citrate cycle (Arnon-Buchanan cycle) (module M00173, partly present)
1) Acetyl-CoA => Pyruvate. 2 Reduced ferredoxin + Acetyl-CoA + CO2 + 2 H+ <=> 2 Oxidized ferredoxin + Pyruvate + CoA (R01196, EC 1.2.7.1, 1.2.7.11). Catalysed by pyruvate ferredoxin oxidoreductase alpha subunit: Py04_1077; pyruvate ferredoxin oxidoreductase beta subunit: Py04_1076; pyruvate ferredoxin oxidoreductase delta subunit: Py04_1078; 2-oxoglutarate/2-oxoacid ferredoxin oxidoreductase subunit alpha: Py04_1551, Py04_1554; 2-oxoglutarate/2-oxoacid ferredoxin oxidoreductase subunit beta: Py04_1550, Py04_1553; 2-oxoisovalerate/pyruvate ferredoxin oxidoreductase gamma subunit: Py04_1082.
2) Pyruvate => Phosphoenolpyruvate. ATP + Pyruvate + H2O <=> AMP + Phosphoenolpyruvate + Orthophosphate (R00199, EC 2.7.9.2). Catalysed by pyruvate, water dikinase: Py04_0173.
3) Phosphoenolpyruvate => Oxaloacetate. Orthophosphate + Oxaloacetate <=> H2O + Phosphoenolpyruvate + CO2 (R00345, EC 4.1.1.31). Catalysed by phosphoenolpyruvate carboxylase: Py04_0074.
- Alternative to steps 2-3: Pyruvate => Oxaloacetate. ATP + Pyruvate + HCO3- <=> ADP + Orthophosphate + Oxaloacetate (R00344, EC 6.4.1.1). Catalysed by pyruvate carboxylase subunit B: Py04_0931.
4) Oxaloacetate => (S)-Malate. Reaction R00342. No gene is listed for this step.
5) (S)-Malate <=> Fumarate. (S)-Malate <=> Fumarate + H2O (R01082, EC 4.2.1.2). Catalysed by fumarate hydratase subunit alpha: Py04_1574; fumarate hydratase subunit beta: Py04_1575.
6) Fumarate <=> Succinate. Reaction R02164 or R00402. No gene is listed for this step.
7) Succinate => Succinyl-CoA. Reaction R00405. No gene is listed for this step.
8) Succinyl-CoA => 2-Oxoglutarate. 2 Reduced ferredoxin + Succinyl-CoA + CO2 + 2 H+ <=> 2 Oxidized ferredoxin + 2-Oxoglutarate + CoA (R01197, EC 1.2.7.11, 1.2.7.3). Catalysed by 2-oxoglutarate/2-oxoacid ferredoxin oxidoreductase subunit alpha: Py04_1551, Py04_1554; 2-oxoglutarate/2-oxoacid ferredoxin oxidoreductase subunit beta: Py04_1550, Py04_1553; 2-oxoglutarate ferredoxin oxidoreductase subunit delta: Py04_1555; 2-oxoglutarate ferredoxin oxidoreductase subunit gamma: Py04_1549, Py04_1552.
9) 2-Oxoglutarate => Isocitrate. Isocitrate + NADP+ <=> 2-Oxoglutarate + CO2 + NADPH + H+ (R00267, EC 1.1.1.42). Catalysed by isocitrate dehydrogenase: Py04_0357.
10) Isocitrate => cis-Aconitate. Isocitrate <=> cis-Aconitate + H2O (R01900, EC 4.2.1.3). Catalysed by aconitate hydratase: Py04_0356.
11) cis-Aconitate => Citrate. Citrate <=> cis-Aconitate + H2O (R01325, EC 4.2.1.3). Catalysed by aconitate hydratase: Py04_0356.
12) Citrate => (3S)-Citryl-CoA. Reaction R01322. No gene is listed for this step.
13) (3S)-Citryl-CoA => Oxaloacetate + Acetyl-CoA. Reaction R00354. No gene is listed for this step.

## Further reactions
- (S)-Methylmalonyl-CoA => (R)-Methylmalonyl-CoA. (R)-Methylmalonyl-CoA <=> (S)-Methylmalonyl-CoA (R02765, EC 5.1.99.1). Catalysed by methylmalonyl-CoA/ethylmalonyl-CoA epimerase: Py04_0191.
- (R)-Methylmalonyl-CoA <=> Succinyl-CoA (R00833, EC 5.4.99.2). Catalysed by methylmalonyl-CoA mutase, N-terminal domain: Py04_1276; methylmalonyl-CoA mutase, C-terminal domain: Py04_0199.
- Acetoacetyl-CoA => Acetyl-CoA. 2 Acetyl-CoA <=> CoA + Acetoacetyl-CoA (R00238, EC 2.3.1.9). Catalysed by acetyl-CoA C-acetyltransferase: Py04_1084.

## Compounds on the reference map, across all species
CO2; Pyruvate; Acetyl-CoA; 2-Oxoglutarate; Acetate; Oxaloacetate; Succinate; Glyoxylate; Formate; Phosphoenolpyruvate; Malonyl-CoA; Succinyl-CoA; Propanoyl-CoA; Tetrahydrofolate; Fumarate; 5,10-Methylenetetrahydrofolate; (S)-Malate; Citrate; 3-Oxopropanoate; Acetyl phosphate; Succinate semialdehyde; 10-Formyltetrahydrofolate; CO; HCO3-; Isocitrate; Acetoacetyl-CoA; cis-Aconitate; 5-Methyltetrahydrofolate; 5,10-Methenyltetrahydrofolate; (3S)-Citryl-CoA; (S)-Methylmalonyl-CoA; Crotonoyl-CoA; Propenoyl-CoA; 4-Hydroxybutanoic acid; (3S)-Citramalyl-CoA; 3-Hydroxypropanoate; (S)-3-Hydroxybutanoyl-CoA; (R)-Methylmalonyl-CoA; L-Malyl-CoA; 3-Hydroxypropionyl-CoA; L-erythro-3-Methylmalyl-CoA; 2-Methylfumaryl-CoA; 4-Hydroxybutyryl-CoA; 3-Methylfumaryl-CoA

## Related pathways
- Carbon fixation by Calvin cycle
